A KEGG organism pathway
Organism: Haemophilus aegyptius (Prokaryotes > Bacteria > other Gammaproteobacteria > Haemophilus)
Genes are placed on KEGG's reference pathway by orthology. The organism may not use every step.

## Reactions
CDP-choline + (FucNAc4N)1 (GalNAc)2 (Glc)1 (Rib-ol)1 (P)1 (PP-Und)1 => (Cho)1 (FucNAc4N)1 (GalNAc)2 (Glc)1 (Rib-ol)1 (P)2 (PP-Und)1. CDP-choline + G13199 <=> CMP + G13200 (R12821, EC 2.7.8.-). Catalysed by lipopolysaccharide cholinephosphotransferase: licD_1 (NCTC8502_01509), licD_2 (NCTC8502_01540).
UDP-N-acetyl-D-glucosamine + di-trans,poly-cis-Undecaprenyl phosphate => N-Acetyl-alpha-D-glucosaminyl-diphospho-ditrans,octacis-undecaprenol. UDP-N-acetyl-D-glucosamine + di-trans,poly-cis-Undecaprenyl phosphate <=> N-Acetyl-alpha-D-glucosaminyl-diphospho-ditrans,octacis-undecaprenol + UMP (R12859, EC 2.7.8.33). Catalysed by UDP-GlcNAc:undecaprenyl-phosphate/decaprenyl-phosphate GlcNAc-1-phosphate transferase: wecA (NCTC8502_01900).

The pathway described above: Teichoic acid biosynthesis - Haemophilus aegyptius
KEGG pathway haeg00552
Class: Metabolism > Glycan biosynthesis and metabolism

Teichoic acids (TAs) are a class of cell surface glycopolymers found in the cell wall of Gram-positive bacteria. They are anionic polymers consisting of glycerol phosphate (GroP) or ribitol phosphate (RboP) repeat units linked by phosphodiester bonds. There are two types of teichoic acids: wall teichoic acid (WTA), which is attached to peptidoglycan by a disaccharide linkage unit, and lipoteichoic acid (LTA), which is attached to the plasma membrane by the Glc-DAG anchor. The repat units of both WTA and LTA may further be modified by glycosyl residues and/or D-alanine esters, generating structural variations.
